# RNA biosynthesis > transcriptional regulation > transcription factor (SRS)

Organism: Oryza sativa ssp. indica
Source: MapMan bin assignment (PLAZA 5.0)

Genes assigned to this bin (5):
OsR498G0816574600.01 OsR498G0613294100.01 OsR498G0102717800.01 OsR498G0917846800.01 OsR498G0510753400.01

Identifier: 15.5.45
Parent bin: RNA biosynthesis > transcriptional regulation
